Organism: Sequoiadendron giganteum
Source: MapMan bin assignment (PLAZA 5.0)

Subgroup 1 (64):
SEGI_03514, SEGI_40416, SEGI_03233, SEGI_38792, SEGI_05610, SEGI_16735, SEGI_13762, SEGI_27550, SEGI_28412, SEGI_34413, SEGI_04040, SEGI_04597, SEGI_18715, SEGI_12821, SEGI_29800, SEGI_03666, SEGI_15485, SEGI_21002, SEGI_06226, SEGI_01322, SEGI_21579, SEGI_39214, SEGI_17750, SEGI_34970, SEGI_32158,
SEGI_26167, SEGI_20075, SEGI_40346, SEGI_14586, SEGI_07084, SEGI_12198, SEGI_10769, SEGI_41574, SEGI_17068, SEGI_38597, SEGI_19479, SEGI_20157, SEGI_10729, SEGI_07340, SEGI_40594, SEGI_00431, SEGI_22939, SEGI_28147, SEGI_11981, SEGI_21237, SEGI_21224, SEGI_31610, SEGI_23002, SEGI_14924, SEGI_41202,
SEGI_23690, SEGI_09699, SEGI_34103, SEGI_33276, SEGI_14367, SEGI_40518, SEGI_06143, SEGI_36431, SEGI_03352, SEGI_09242, SEGI_18146, SEGI_21387, SEGI_31651, SEGI_20893

Subgroup 2 (3):
SEGI_06192 SEGI_08256 SEGI_18773

MapMan bin: RNA biosynthesis > transcriptional regulation > WRKY transcription factor activity
Identifier: 15.5.22
Parent bin: RNA biosynthesis > transcriptional regulation
Child terms with annotated genes: RNA biosynthesis > transcriptional regulation > WRKY transcription factor activity > transcription factor (WRKY) (64); RNA biosynthesis > transcriptional regulation > WRKY transcription factor activity > WRKY-regulatory transcriptional co-factor (VQ) (3)
